Sporosarcina_sp__MAG_01__testmultiplegenomes_RAST_fbamodel_SEED_model (TheMEMOLab/SalmonMicrobialGenomeAtlas_SMGA): Butanoate metabolism
Organism: Sporosarcina sp.
3 reactions and 9 genes.
The model file names no subsystems; reactions are grouped by the subsystem or pathway that their identifiers have in BiGG, VMH, KEGG or MetaCyc, so a group may be only a fragment of its pathway.

reaction | equation | compartment | EC | gene rule | PMID
Butanoyl-CoA:acetate CoA-transferase | Acetate + Butyryl-CoA => Acetyl-CoA + Butyrate | cytosol_0 | 2.8.3.8 | Sporosarcina_sp._MAG_01__testmultiplegenomes.RAST.CDS.2768 | -
Malate NAD plus oxidoreductase decarboxylating | NAD + D-Malate => NADH + CO2 + Pyruvate | cytosol_0 | 1.1.1.83 | Sporosarcina_sp._MAG_01__testmultiplegenomes.RAST.CDS.2519 or Sporosarcina_sp._MAG_01__testmultiplegenomes.RAST.CDS.2430 | -
Acetoacetate:CoA ligase (AMP-forming) | ATP + CoA + Acetoacetate => PPi + AMP + H+ + Acetoacetyl-CoA | cytosol_0 | 6.2.1.16 | Sporosarcina_sp._MAG_01__testmultiplegenomes.RAST.CDS.2170 or Sporosarcina_sp._MAG_01__testmultiplegenomes.RAST.CDS.810 or Sporosarcina_sp._MAG_01__testmultiplegenomes.RAST.CDS.495 or Sporosarcina_sp._MAG_01__testmultiplegenomes.RAST.CDS.1551 or Sporosarcina_sp._MAG_01__testmultiplegenomes.RAST.CDS.1449 or Sporosarcina_sp._MAG_01__testmultiplegenomes.RAST.CDS.484 | -

Genes: Sporosarcina_sp._MAG_01__testmultiplegenomes.RAST.CDS.2768, Sporosarcina_sp._MAG_01__testmultiplegenomes.RAST.CDS.2519, Sporosarcina_sp._MAG_01__testmultiplegenomes.RAST.CDS.2430, Sporosarcina_sp._MAG_01__testmultiplegenomes.RAST.CDS.2170, Sporosarcina_sp._MAG_01__testmultiplegenomes.RAST.CDS.810, Sporosarcina_sp._MAG_01__testmultiplegenomes.RAST.CDS.495, Sporosarcina_sp._MAG_01__testmultiplegenomes.RAST.CDS.1551, Sporosarcina_sp._MAG_01__testmultiplegenomes.RAST.CDS.1449, Sporosarcina_sp._MAG_01__testmultiplegenomes.RAST.CDS.484